Pathway: Citrate cycle (TCA cycle) - Nocardia sputorum
KEGG pathway nspu00020
Organism: Nocardia sputorum (Prokaryotes > Bacteria > Actinomycetota > Nocardia)
Projected from a reference pathway through KEGG orthologs, so not all of it need apply to this organism.
Class: Metabolism > Carbohydrate metabolism

The citrate cycle (TCA cycle, Krebs cycle) is an important aerobic pathway for the final steps of the oxidation of carbohydrates and fatty acids. The cycle starts with acetyl-CoA, the activated form of acetate, derived from glycolysis and pyruvate oxidation for carbohydrates and from beta oxidation of fatty acids. The two-carbon acetyl group in acetyl-CoA is transferred to the four-carbon compound of oxaloacetate to form the six-carbon compound of citrate. In a series of reactions two carbons in citrate are oxidized to CO2 and the reaction pathway supplies NADH for use in the oxidative phosphorylation and other metabolic processes. The pathway also supplies important precursor metabolites including 2-oxoglutarate. At the end of the cycle the remaining four-carbon part is transformed back to oxaloacetate. According to the genome sequence data, many organisms seem to lack genes for the full cycle, but contain genes for specific segments.

Citrate cycle (TCA cycle, Krebs cycle) (module M00009, complete in this genome):
1) Acetyl-CoA + Oxaloacetate <=> Citrate. Citrate + CoA <=> Acetyl-CoA + H2O + Oxaloacetate (R00351, EC 2.3.3.1, 2.3.3.5). Catalysed by citrate synthase: IFM12276_04010, IFM12276_04040, IFM12276_14550.
2) Citrate <=> Isocitrate. Citrate <=> cis-Aconitate + H2O (R01325, EC 4.2.1.3). Catalysed by aconitate hydratase: acnA (IFM12276_21220). Then: Isocitrate <=> cis-Aconitate + H2O (R01900, EC 4.2.1.3). Catalysed by aconitate hydratase: acnA. Alternatively: Citrate <=> Isocitrate (R01324, EC 4.2.1.3). Catalysed by aconitate hydratase: acnA.
3) Isocitrate => 2-Oxoglutarate. Isocitrate + NADP+ <=> Oxalosuccinate + NADPH + H+ (R01899, EC 1.1.1.42). Catalysed by isocitrate dehydrogenase: icd (IFM12276_53830). Then: Oxalosuccinate <=> 2-Oxoglutarate + CO2 (R00268, EC 1.1.1.42). Catalysed by isocitrate dehydrogenase: icd. Alternatively: Isocitrate + NADP+ <=> 2-Oxoglutarate + CO2 + NADPH + H+ (R00267, EC 1.1.1.42). Catalysed by isocitrate dehydrogenase: icd.
4) 2-Oxoglutarate + Enzyme N6-(lipoyl)lysine => [Dihydrolipoyllysine-residue succinyltransferase] S-succinyldihydrolipoyllysine. 2-Oxoglutarate + Thiamin diphosphate <=> 3-Carboxy-1-hydroxypropyl-ThPP + CO2 (R00621, EC 1.2.4.2). Catalysed by multifunctional 2-oxoglutarate metabolism enzyme: IFM12276_08670. Then: 3-Carboxy-1-hydroxypropyl-ThPP + Enzyme N6-(lipoyl)lysine <=> [Dihydrolipoyllysine-residue succinyltransferase] S-succinyldihydrolipoyllysine + Thiamin diphosphate (R03316, EC 1.2.4.2). Catalysed by multifunctional 2-oxoglutarate metabolism enzyme: IFM12276_08670. Alternatively: 2-Oxoglutarate + Enzyme N6-(lipoyl)lysine <=> [Dihydrolipoyllysine-residue succinyltransferase] S-succinyldihydrolipoyllysine + CO2 (R01700, EC 1.2.4.2). Catalysed by multifunctional 2-oxoglutarate metabolism enzyme: IFM12276_08670.
5) [Dihydrolipoyllysine-residue succinyltransferase] S-succinyldihydrolipoyllysine <=> Succinyl-CoA + Enzyme N6-(dihydrolipoyl)lysine. Succinyl-CoA + Enzyme N6-(dihydrolipoyl)lysine <=> CoA + [Dihydrolipoyllysine-residue succinyltransferase] S-succinyldihydrolipoyllysine (R02570, EC 2.3.1.61). Catalysed by multifunctional 2-oxoglutarate metabolism enzyme: IFM12276_08670.
6) Enzyme N6-(dihydrolipoyl)lysine <=> Enzyme N6-(lipoyl)lysine. Enzyme N6-(dihydrolipoyl)lysine + NAD+ <=> Enzyme N6-(lipoyl)lysine + NADH + H+ (R07618, EC 1.8.1.4). Catalysed by dihydrolipoyl dehydrogenase: IFM12276_29780, IFM12276_58840.
* Alternative to steps 4-5: 2-Oxoglutarate <=> Succinyl-CoA. 2 Reduced ferredoxin + Succinyl-CoA + CO2 + 2 H+ <=> 2 Oxidized ferredoxin + 2-Oxoglutarate + CoA (R01197, EC 1.2.7.11, 1.2.7.3). Catalysed by 2-oxoglutarate/2-oxoacid ferredoxin oxidoreductase subunit alpha: IFM12276_19240; 2-oxoglutarate/2-oxoacid ferredoxin oxidoreductase subunit beta: IFM12276_19230.
7) Succinyl-CoA <=> Succinate. ATP + Succinate + CoA <=> ADP + Orthophosphate + Succinyl-CoA (R00405, EC 6.2.1.5). Catalysed by succinyl-CoA synthetase alpha subunit: sucD (IFM12276_05460); succinyl-CoA synthetase beta subunit: sucC (IFM12276_05450).
8) Succinate <=> Fumarate. Quinone + Succinate <=> Hydroquinone + Fumarate (R02164, EC 1.3.5.1). Catalysed by succinate dehydrogenase flavoprotein subunit: IFM12276_53480, IFM12276_62980; succinate dehydrogenase iron-sulfur subunit: IFM12276_53490, sdhB (IFM12276_62990); succinate dehydrogenase cytochrome b subunit: IFM12276_53460; succinate dehydrogenase membrane anchor subunit: sdhD (IFM12276_53470).
9) Fumarate <=> (S)-Malate. (S)-Malate <=> Fumarate + H2O (R01082, EC 4.2.1.2). Catalysed by fumarate hydratase, class I: IFM12276_22340; fumarate hydratase, class II: fumC (IFM12276_07200).
10) (S)-Malate => Oxaloacetate. (S)-Malate + NAD+ <=> Oxaloacetate + NADH + H+ (R00342, EC 1.1.1.37). Catalysed by malate dehydrogenase: mdh (IFM12276_19220). Alternatively: (S)-Malate + Quinone <=> Oxaloacetate + Hydroquinone (R00361, EC 1.1.5.4). Catalysed by malate dehydrogenase (quinone): mqo (IFM12276_15990).

Pyruvate oxidation, pyruvate => acetyl-CoA (module M00307, complete in this genome):
1) Pyruvate + Thiamin diphosphate => 2-(alpha-Hydroxyethyl)thiamine diphosphate. Pyruvate + Thiamin diphosphate <=> 2-(alpha-Hydroxyethyl)thiamine diphosphate + CO2 (R00014, EC 1.2.4.1). Catalysed by pyruvate dehydrogenase E1 component subunit alpha: pdhA (IFM12276_29770); pyruvate dehydrogenase E1 component subunit beta: IFM12276_29760; pyruvate dehydrogenase E1 component: aceE (IFM12276_46250).
2) 2-(alpha-Hydroxyethyl)thiamine diphosphate + Enzyme N6-(lipoyl)lysine <=> [Dihydrolipoyllysine-residue acetyltransferase] S-acetyldihydrolipoyllysine + Thiamin diphosphate (R03270, EC 1.2.4.1). Catalysed by pyruvate dehydrogenase E1 component subunit alpha: pdhA; pyruvate dehydrogenase E1 component subunit beta: IFM12276_29760; pyruvate dehydrogenase E1 component: aceE.
3) [Dihydrolipoyllysine-residue acetyltransferase] S-acetyldihydrolipoyllysine <=> Acetyl-CoA + Enzyme N6-(dihydrolipoyl)lysine. Acetyl-CoA + Enzyme N6-(dihydrolipoyl)lysine <=> CoA + [Dihydrolipoyllysine-residue acetyltransferase] S-acetyldihydrolipoyllysine (R02569, EC 2.3.1.12). Catalysed by pyruvate dehydrogenase E2 component (dihydrolipoyllysine-residue acetyltransferase): pdhB (IFM12276_29750), IFM12276_45300.
* Alternative to steps 1-3: Pyruvate => Acetyl-CoA. Pyruvate + CoA + NAD+ <=> Acetyl-CoA + CO2 + NADH + H+ (R00209, EC 1.2.1.104). Catalysed by pyruvate dehydrogenase E1 component subunit alpha: pdhA; pyruvate dehydrogenase E1 component subunit beta: IFM12276_29760; pyruvate dehydrogenase E1 component: aceE; dihydrolipoyl dehydrogenase: IFM12276_29780, IFM12276_58840; pyruvate dehydrogenase E2 component (dihydrolipoyllysine-residue acetyltransferase): pdhB, IFM12276_45300. Alternatively: 2 Reduced ferredoxin + Acetyl-CoA + CO2 + 2 H+ <=> 2 Oxidized ferredoxin + Pyruvate + CoA (R01196, EC 1.2.7.11). Catalysed by 2-oxoglutarate/2-oxoacid ferredoxin oxidoreductase subunit alpha: IFM12276_19240; 2-oxoglutarate/2-oxoacid ferredoxin oxidoreductase subunit beta: IFM12276_19230.
4) Enzyme N6-(dihydrolipoyl)lysine <=> Enzyme N6-(lipoyl)lysine. Reaction R07618 (IFM12276_29780, IFM12276_58840), as in step 6 of module M00009.

Further reactions:
* Oxaloacetate => Phosphoenolpyruvate. GTP + Oxaloacetate <=> GDP + Phosphoenolpyruvate + CO2 (R00431, EC 4.1.1.32). Catalysed by phosphoenolpyruvate carboxykinase (GTP): pckG (IFM12276_61330).
* Oxaloacetate => Phosphoenolpyruvate. ITP + Oxaloacetate <=> IDP + Phosphoenolpyruvate + CO2 (R00726, EC 4.1.1.32). Catalysed by phosphoenolpyruvate carboxykinase (GTP): pckG.
* Pyruvate => Oxaloacetate. ATP + Pyruvate + HCO3- <=> ADP + Orthophosphate + Oxaloacetate (R00344, EC 6.4.1.1). Catalysed by pyruvate carboxylase: IFM12276_14580.

Compounds on the reference map, across all species:
Pyruvate; Acetyl-CoA; 2-Oxoglutarate; Oxaloacetate; Succinate; Thiamin diphosphate; Phosphoenolpyruvate; Succinyl-CoA; Fumarate; (S)-Malate; Citrate; Isocitrate; cis-Aconitate; 2-(alpha-Hydroxyethyl)thiamine diphosphate; Oxalosuccinate; 3-Carboxy-1-hydroxypropyl-ThPP; Enzyme N6-(lipoyl)lysine; Enzyme N6-(dihydrolipoyl)lysine; [Dihydrolipoyllysine-residue succinyltransferase] S-succinyldihydrolipoyllysine; [Dihydrolipoyllysine-residue acetyltransferase] S-acetyldihydrolipoyllysine

Modules complete in this genome:
* Citrate cycle, first carbon oxidation, oxaloacetate => 2-oxoglutarate (M00010)
* Citrate cycle, second carbon oxidation, 2-oxoglutarate => oxaloacetate (M00011)
* Gluconeogenesis, oxaloacetate => fructose-6P (M00003)
* Citrate cycle (TCA cycle, Krebs cycle) (M00009)
* Pyruvate oxidation, pyruvate => acetyl-CoA (M00307)
* Methylcitrate cycle (M00982)

Related pathways:
* Glycolysis / Gluconeogenesis; Ascorbate and aldarate metabolism; Fatty acid biosynthesis; Fatty acid degradation; Oxidative phosphorylation; Arginine biosynthesis; Alanine, aspartate and glutamate metabolism; Valine, leucine and isoleucine degradation; Tyrosine metabolism; D-Amino acid metabolism; Glyoxylate and dicarboxylate metabolism
